A KEGG organism pathway
Organism: Niveibacterium terrae (Prokaryotes > Bacteria > Betaproteobacteria > Niveibacterium)
Derived from the reference map by orthology, which does not show that the pathway is active here.
Only part of this genome's gene assignments is listed here.

Reactions
  L-Tyrosine => L-Tyrosyl-tRNA(Tyr). ATP + L-Tyrosine + tRNA(Tyr) <=> AMP + Diphosphate + L-Tyrosyl-tRNA(Tyr) (R02918, EC 6.1.1.1). Catalysed by tyrosyl-tRNA synthetase: tyrS (ACHFB9_12100).
  L-Arginine => L-Arginyl-tRNA(Arg). ATP + L-Arginine + tRNA(Arg) <=> AMP + Diphosphate + L-Arginyl-tRNA(Arg) (R03646, EC 6.1.1.19). Catalysed by arginyl-tRNA synthetase: argS (ACHFB9_13005).
  L-Asparaginyl-tRNA(Asn) => L-Aspartyl-tRNA(Asn). L-Asparaginyl-tRNA(Asn) + L-Glutamate + Orthophosphate + ADP <=> L-Aspartyl-tRNA(Asn) + L-Glutamine + ATP + H2O (R04212, EC 6.3.5.6). Catalysed by aspartyl-tRNA(Asn)/glutamyl-tRNA(Gln) amidotransferase subunit B: gatB (ACHFB9_00570); aspartyl-tRNA(Asn)/glutamyl-tRNA(Gln) amidotransferase subunit C: gatC (ACHFB9_00545).
  L-Cysteine => L-Cysteinyl-tRNA(Cys). ATP + L-Cysteine + tRNA(Cys) <=> AMP + Diphosphate + L-Cysteinyl-tRNA(Cys) (R03650, EC 6.1.1.16). Catalysed by cysteinyl-tRNA synthetase: cysS (ACHFB9_10425).
  Glutaminyl-tRNA => L-Glutamyl-tRNA(Gln). Glutaminyl-tRNA + L-Glutamate + Orthophosphate + ADP <=> L-Glutamyl-tRNA(Gln) + L-Glutamine + ATP + H2O (R03905, EC 6.3.5.7). Catalysed by aspartyl-tRNA(Asn)/glutamyl-tRNA(Gln) amidotransferase subunit B: gatB; aspartyl-tRNA(Asn)/glutamyl-tRNA(Gln) amidotransferase subunit C: gatC.
  Glycine => Glycyl-tRNA(Gly). ATP + Glycine + tRNA(Gly) <=> AMP + Diphosphate + Glycyl-tRNA(Gly) (R03654, EC 6.1.1.14). Catalysed by glycyl-tRNA synthetase alpha chain: glyQ (ACHFB9_04715); glycyl-tRNA synthetase beta chain: glyS (ACHFB9_04720).
  L-Histidine => L-Histidyl-tRNA(His). ATP + L-Histidine + tRNA(His) <=> AMP + Diphosphate + L-Histidyl-tRNA(His) (R03655, EC 6.1.1.21). Catalysed by histidyl-tRNA synthetase: hisS (ACHFB9_03625).
  L-Isoleucine => L-Isoleucyl-tRNA(Ile). ATP + L-Isoleucine + tRNA(Ile) <=> AMP + Diphosphate + L-Isoleucyl-tRNA(Ile) (R03656, EC 6.1.1.5). Catalysed by isoleucyl-tRNA synthetase: ileS (ACHFB9_03290).
  L-Leucine => L-Leucyl-tRNA. ATP + L-Leucine + tRNA(Leu) <=> AMP + Diphosphate + L-Leucyl-tRNA (R03657, EC 6.1.1.4). Catalysed by leucyl-tRNA synthetase: leuS (ACHFB9_04200).
  L-Lysine => L-Lysyl-tRNA. ATP + L-Lysine + tRNA(Lys) <=> AMP + Diphosphate + L-Lysyl-tRNA (R03658, EC 6.1.1.6). Catalysed by lysyl-tRNA synthetase, class II: lysS (ACHFB9_06540).
  L-Methionyl-tRNA + 10-Formyltetrahydrofolate <=> Tetrahydrofolate + N-Formylmethionyl-tRNA (R03940, EC 2.1.2.9). Catalysed by methionyl-tRNA formyltransferase: fmt (ACHFB9_17100).
  L-Phenylalanine => L-Phenylalanyl-tRNA(Phe). ATP + L-Phenylalanine + tRNA(Phe) <=> AMP + Diphosphate + L-Phenylalanyl-tRNA(Phe) (R03660, EC 6.1.1.20). Catalysed by phenylalanyl-tRNA synthetase alpha chain: pheS (ACHFB9_12920); phenylalanyl-tRNA synthetase beta chain: pheT (ACHFB9_12915).
  L-Proline => L-Prolyl-tRNA(Pro). ATP + L-Proline + tRNA(Pro) <=> AMP + Diphosphate + L-Prolyl-tRNA(Pro) (R03661, EC 6.1.1.15). Catalysed by prolyl-tRNA synthetase: ACHFB9_03140.
  L-Serine => L-Seryl-tRNA(Ser). ATP + L-Serine + tRNA(Ser) <=> AMP + Diphosphate + L-Seryl-tRNA(Ser) (R03662, EC 6.1.1.11). Catalysed by seryl-tRNA synthetase: serS (ACHFB9_10900).
  L-Threonine => L-Threonyl-tRNA(Thr). ATP + L-Threonine + tRNA(Thr) <=> AMP + Diphosphate + L-Threonyl-tRNA(Thr) (R03663, EC 6.1.1.3). Catalysed by threonyl-tRNA synthetase: thrS (ACHFB9_12940).
  L-Aspartate => L-Aspartyl-tRNA(Asp). tRNA(Asp) + L-Aspartate + ATP <=> L-Aspartyl-tRNA(Asp) + Diphosphate + AMP (R05577, EC 6.1.1.12). Catalysed by aspartyl-tRNA synthetase: aspS (ACHFB9_03500).
  L-Glutamate => L-Glutamyl-tRNA(Glu). tRNA(Glu) + L-Glutamate + ATP <=> L-Glutamyl-tRNA(Glu) + Diphosphate + AMP (R05578, EC 6.1.1.17). Catalysed by glutamyl-tRNA synthetase: gltX (ACHFB9_08090), gltX (ACHFB9_16880).
  L-Serine => L-Seryl-tRNA(Sec). ATP + L-Serine + tRNA(Sec) <=> AMP + Diphosphate + L-Seryl-tRNA(Sec) (R08218, EC 6.1.1.11). Catalysed by seryl-tRNA synthetase: serS.

Other genes on the map
  ACHFB9_12900: tRNA-Pro [K14232]

This pathway is Aminoacyl-tRNA biosynthesis - Niveibacterium terrae.
KEGG pathway ntb00970
Class: Genetic Information Processing > Translation
